Organism: Corchorus capsularis
Source: CcapsularisCyc enzyme list, placed on PMN pathways by enzyme name (computationally predicted pathway/genome database)

Reaction steps:
1. L-glutamine + H2O => L-glutamate + ammonia + H+ (EC 3.5.1.38, 3.5.1.2)
   enzyme: glutaminase, encoded by CCACVL1_16039, CCACVL1_01964, CCACVL1_20947, CCACVL1_10620, CCACVL1_22160, CCACVL1_04477, CCACVL1_10445, CCACVL1_19758, CCACVL1_05832, CCACVL1_17234, CCACVL1_14621, CCACVL1_24400, CCACVL1_10846, CCACVL1_08410, CCACVL1_26775, CCACVL1_28056, CCACVL1_26962, CCACVL1_13601, CCACVL1_02520, CCACVL1_10621, CCACVL1_02541, CCACVL1_16695, CCACVL1_16696, CCACVL1_16697, CCACVL1_16698, CCACVL1_23593, CCACVL1_16404
2. L-glutamate + ATP => γ-L-glutamyl 5-phosphate + ADP (EC 2.7.2.11)
   enzyme: glutamate 5-kinase, encoded by CCACVL1_25066, CCACVL1_21165
3. γ-L-glutamyl 5-phosphate + NADPH + H+ => L-glutamate 5-semialdehyde + phosphate + NADP+ (EC 1.2.1.41)
   enzyme: glutamate-5-semialdehyde dehydrogenase, encoded by CCACVL1_25066, CCACVL1_21165
4. an electron-transfer quinone + L-proline [in] => an electron-transfer quinol + H+ [in] + (S)-1-pyrroline-5-carboxylate [in] (EC 1.5.5.2; location: inner membrane (sensu Gram-negative Bacteria))
   enzyme: proline dehydrogenase, encoded by CCACVL1_08331
5. H+ + H2O + (S)-1-pyrroline-5-carboxylate <=> L-glutamate 5-semialdehyde (spontaneous)
6. L-glutamate + L-glutamate 5-semialdehyde => L-ornithine + 2-oxoglutarate (EC 2.6.1.13)
   enzyme: ornithine aminotransferase, encoded by CCACVL1_18987
   follows step 3
7. H2O + L-arginine => urea + L-ornithine (EC 3.5.3.1)
   enzyme: arginase, encoded by CCACVL1_03373
8. L-ornithine + carbamoyl phosphate <=> H+ + L-citrulline + phosphate (EC 2.1.3.3)
   enzyme: ornithine carbamoyltransferase, encoded by CCACVL1_08941
   follows step 6

Genes (33): GATA, CCACVL1_01964, GATC, CCACVL1_10620, CCACVL1_22160, CCACVL1_04477, CCACVL1_10445, CCACVL1_19758, CCACVL1_05832, CCACVL1_17234, CCACVL1_14621, CCACVL1_24400, CCACVL1_10846, CCACVL1_08410, CCACVL1_26775, CCACVL1_28056, CCACVL1_26962, CCACVL1_13601, CCACVL1_02520, CCACVL1_10621, GATB, CCACVL1_16695, CCACVL1_16696, CCACVL1_16697, CCACVL1_16698, CCACVL1_23593, CCACVL1_16404, CCACVL1_25066, CCACVL1_21165, CCACVL1_08331, CCACVL1_18987, CCACVL1_03373, CCACVL1_08941

The pathway described above is: L-citrulline biosynthesis

Identifier: CITRULBIO-PWY
Pathway class: L-citrulline Biosynthesis
Linked pathways: L-proline -> L-proline biosynthesis I; L-glutamine -> L-glutamine biosynthesis I
Evidence in the reference record: computational

Summary (from the reference record of this pathway):
General Information: L-citrulline is a non-standard amino acid that is not normally incorporated into proteins during protein synthesis. The name citrulline was coined in 1930 from Citrullus lanatus var lanatus, the Latin name of the watermelon, from which it was first isolated. Citrulline might be an import metabolite involved in the shuttling of nitrogen between the mitochondrion and chloroplast. The existence of an ornithine-citrulline shuttle has been speculated. This shuttle would allow the safe transport of the toxic metabolite ammonia in the form of amino acids. The ornithine-citrulline shuttle also provides a means for the transport of carbon dioxide from mitochondria to plastids [PMID 16143558]. L-ornithine is an important precursor in the biosynthesis of polyamines. Note on the pathway's relevance in Arabidopsis: To the best of our knowledge, the pathway presented here has not been confirmed although all the steps of which it is composed have enzymes associated to them (experimentally demonstrated or not). For this reason, we have kept this pathway in the database until further evidence proves or disprove its existence. In plants, the conversion of L-glutamate to L-glutamate-5-semialdehyde is catalyzed by a bifunctional enzyme, δ1-pyrroline-5-carboxylate synthetase, that has both γ-glutamyl kinase and γ-glutamyl phosphate reductase activities [PMID 9223347].
